A KEGG organism pathway
Organism: Advenella kashmirensis (Prokaryotes > Bacteria > Betaproteobacteria > Advenella)
Derived from the reference map by orthology, which does not show that the pathway is active here.

Reactions:
2-Chloromaleylacetate => 2-Maleylacetate. 2-Chloromaleylacetate + NADH <=> 2-Maleylacetate + NAD+ + Cl- (R05355, EC 1.3.1.32). Catalysed by maleylacetate reductase: TKWG_21530.
2,5-Dichloro-carboxymethylenebut-2-en-4-olide => 2,5-Dichloro-4-oxohex-2-enedioate. 2,5-Dichloro-carboxymethylenebut-2-en-4-olide + H2O <=> 2,5-Dichloro-4-oxohex-2-enedioate (R06835, EC 3.1.1.45). Catalysed by carboxymethylenebutenolidase: TKWG_05175, TKWG_07495.
2,5-Dichloro-4-oxohex-2-enedioate => 2-Chloro-3-oxoadipate. 2,5-Dichloro-4-oxohex-2-enedioate + 2 NADH + 2 H+ <=> 2-Chloro-3-oxoadipate + Hydrochloric acid + 2 NAD+ (R06848, EC 1.3.1.32). Catalysed by maleylacetate reductase: TKWG_21530.
cis-2-Chloro-4-carboxymethylenebut-2-en-1,4-olide => 2-Chloromaleylacetate. cis-2-Chloro-4-carboxymethylenebut-2-en-1,4-olide + H2O <=> 2-Chloromaleylacetate (R05511, EC 3.1.1.45). Catalysed by carboxymethylenebutenolidase: TKWG_05175, TKWG_07495.
trans-4-Carboxymethylenebut-2-en-4-olide => 2-Maleylacetate. trans-4-Carboxymethylenebut-2-en-4-olide + H2O <=> 2-Maleylacetate (R06838, EC 3.1.1.45). Catalysed by carboxymethylenebutenolidase: TKWG_05175, TKWG_07495.
2,4-Dichlorophenoxyacetate => 2,4-Dichlorophenol. 2,4-Dichlorophenoxyacetate + 2-Oxoglutarate + Oxygen <=> 2,4-Dichlorophenol + Glyoxylate + Succinate + CO2 (R05419, EC 1.14.11.-). Catalysed by 2,4-dichlorophenoxyacetate dioxygenase: TKWG_21845.
4-Chlorophenoxyacetate => 4-Chlorophenol. 4-Chlorophenoxyacetate + 2-Oxoglutarate + Oxygen <=> 4-Chlorophenol + Glyoxylate + Succinate + CO2 (R05493, EC 1.14.11.-). Catalysed by 2,4-dichlorophenoxyacetate dioxygenase: TKWG_21845.
cis-4-Carboxymethylenebut-2-en-4-olide => 2-Maleylacetate. cis-4-Carboxymethylenebut-2-en-4-olide + H2O <=> 2-Maleylacetate (R03893, EC 3.1.1.45). Catalysed by carboxymethylenebutenolidase: TKWG_05175, TKWG_07495.
3-Chloro-cis,cis-muconate => Protoanemonin. 3-Chloro-cis,cis-muconate <=> Protoanemonin + Hydrochloric acid + CO2 (R05390, EC 5.5.1.1). Catalysed by muconate cycloisomerase: TKWG_19600.
Protoanemonin => cis-Acetylacrylate. Protoanemonin + H2O <=> cis-Acetylacrylate (R05510, EC 3.1.1.45). Catalysed by carboxymethylenebutenolidase: TKWG_05175, TKWG_07495.
2,3,5-Trichlorodienelactone => 2,3,5-Trichloromaleylacetate. 2,3,5-Trichlorodienelactone + H2O <=> 2,3,5-Trichloromaleylacetate (R09136, EC 3.1.1.45). Catalysed by carboxymethylenebutenolidase: TKWG_05175, TKWG_07495.
2,3,5-Trichloromaleylacetate => 2,4-Dichloro-3-oxoadipate. 2,3,5-Trichloromaleylacetate + 2 NADH + 2 H+ <=> 2,4-Dichloro-3-oxoadipate + 2 NAD+ + Hydrochloric acid (R09137, EC 1.3.1.32). Catalysed by maleylacetate reductase: TKWG_21530.
2,3,5-Trichloromaleylacetate => 2,4-Dichloro-3-oxoadipate. 2,3,5-Trichloromaleylacetate + 2 NADPH + 2 H+ <=> 2,4-Dichloro-3-oxoadipate + 2 NADP+ + Hydrochloric acid (R09138, EC 1.3.1.32). Catalysed by maleylacetate reductase: TKWG_21530.

This pathway is Chlorocyclohexane and chlorobenzene degradation - Advenella kashmirensis.
KEGG pathway aka00361
Class: Metabolism > Xenobiotics biodegradation and metabolism
